LOC104827746 targets
Tarenaya hassleriana, PlantRegMap

Product: NAC domain-containing protein 86-like
Method: promoter motif matches that lie in conserved elements or pass the FunTFBS conservation filter

Targets with a functional binding site (FunTFBS) (56):
LOC104798487, LOC104798998, LOC104799156, LOC104799460, LOC104801667, LOC104801668, LOC104803130, LOC104803252, LOC104803693, LOC104805377, LOC104805810, LOC104806203, LOC104806561, LOC104806777, LOC104807345, LOC104808637, LOC104809215, LOC104810606, LOC104810751, LOC104810868, LOC104810953, LOC104812819, LOC104813076, LOC104813080, LOC104813355,
LOC104814252, LOC104814297, LOC104814298, LOC104814502, LOC104814649, LOC104814684, LOC104814723, LOC104815659, LOC104815793, LOC104816014, LOC104816801, LOC104817607, LOC104817844, LOC104818512, LOC104818513, LOC104818853, LOC104820197, LOC104820249, LOC104821068, LOC104822039, LOC104822510, LOC104822713, LOC104822744, LOC104822746, LOC104824384,
LOC104824870, LOC104825493, LOC104825559, LOC104825641, LOC104826358, LOC104826993

Targets with a motif in a conserved element (156):
LOC104798927, LOC104799003, LOC104799180, LOC104799340, LOC104800043, LOC104800140, LOC104800160, LOC104800349, LOC104800642, LOC104801058, LOC104801159, LOC104801328, LOC104801634, LOC104801636, LOC104801638, LOC104801745, LOC104801749, LOC104801861, LOC104801918, LOC104801976, LOC104802237, LOC104802360, LOC104802406, LOC104802601, LOC104802698,
LOC104803108, LOC104803387, LOC104803588, LOC104803603, LOC104804135, LOC104804154, LOC104804185, LOC104804197, LOC104804397, LOC104804398, LOC104804815, LOC104805059, LOC104805114, LOC104805199, LOC104805792, LOC104805793, LOC104806053, LOC104806142, LOC104806256, LOC104806295, LOC104806298, LOC104806350, LOC104806385, LOC104806497, LOC104806714,
LOC104806920, LOC104807052, LOC104807168, LOC104807605, LOC104807759, LOC104807991, LOC104808640, LOC104809538, LOC104809589, LOC104810653, LOC104810883, LOC104810884, LOC104811044, LOC104811090, LOC104811241, LOC104811492, LOC104811664, LOC104811695, LOC104811838, LOC104812118, LOC104812188, LOC104812260, LOC104812323, LOC104812340, LOC104812771,
LOC104812880, LOC104813183, LOC104813184, LOC104813308, LOC104814099, LOC104814132, LOC104814365, LOC104814416, LOC104814420, LOC104814880, LOC104815073, LOC104815105, LOC104815129, LOC104815580, LOC104815597, LOC104815607, LOC104815948, LOC104816115, LOC104816162, LOC104816318, LOC104816426, LOC104816589, LOC104817151, LOC104817154, LOC104817432,
LOC104817469, LOC104817659, LOC104817661, LOC104817719, LOC104817720, LOC104817751, LOC104817932, LOC104818228, LOC104818456, LOC104818564, LOC104818861, LOC104819072, LOC104819102, LOC104819127, LOC104819371, LOC104819372, LOC104819585, LOC104819774, LOC104819905, LOC104820054, LOC104820573, LOC104820795, LOC104821751, LOC104822377, LOC104822539,
LOC104822684, LOC104822974, LOC104823453, LOC104823642, LOC104823835, LOC104823957, LOC104823960, LOC104824015, LOC104824044, LOC104824138, LOC104824188, LOC104824252, LOC104824509, LOC104824976, LOC104825489, LOC104825639, LOC104825642, LOC104826187, LOC104826333, LOC104826675, LOC104826686, LOC104826827, LOC104826915, LOC104827011, LOC104827085,
LOC104827413, LOC104827699, LOC104827756, TRNAD-GUC, TRNAE-CUC, TRNAK-CUU
